Peptidoglycan biosynthesis in Klugiella xanthotipulae

Class: Cell wall biogenesis. Proteins placed by automatic annotation (unreviewed entries).

Member: D-alanine--D-alanine ligase (EC 6.3.2.4). Genes: ddl (FB466_1971, A0A543HS00), ddl (FB466_1144, A0A543I6V7)
  2 D-alanine + ATP = D-alanyl-D-alanine + ADP + phosphate + H(+) [RHEA:11224]
Member: UDP-N-acetylmuramate dehydrogenase (EC 1.3.1.98). Genes: murB (FB466_0827, A0A543I5X2)
  UDP-N-acetyl-alpha-D-muramate + NADP(+) = UDP-N-acetyl-3-O-(1-carboxyvinyl)-alpha-D-glucosamine + NADPH + H(+) [RHEA:12248]
Member: glutamate racemase (EC 5.1.1.3). Genes: murI (FB466_0209, A0A543I4B8)
  L-glutamate = D-glutamate [RHEA:12813]
Member: UDP-N-acetylmuramoyl-L-alanine--D-glutamate ligase (EC 6.3.2.9). Genes: murD (FB466_2430, A0A543HSZ8)
  UDP-N-acetyl-alpha-D-muramoyl-L-alanine + D-glutamate + ATP = UDP-N-acetyl-alpha-D-muramoyl-L-alanyl-D-glutamate + ADP + phosphate + H(+) [RHEA:16429]
Member: UDP-N-acetylglucosamine 1-carboxyvinyltransferase (EC 2.5.1.7). Genes: murA (FB466_1968, A0A543HRS3)
  phosphoenolpyruvate + UDP-N-acetyl-alpha-D-glucosamine = UDP-N-acetyl-3-O-(1-carboxyvinyl)-alpha-D-glucosamine + phosphate [RHEA:18681]
Member: UDP-N-acetylmuramate--L-alanine ligase (EC 6.3.2.8). Genes: murC (FB466_2427, A0A543HT01)
  UDP-N-acetyl-alpha-D-muramate + L-alanine + ATP = UDP-N-acetyl-alpha-D-muramoyl-L-alanine + ADP + phosphate + H(+) [RHEA:23372]
Member: UDP-N-acetylmuramoyl-tripeptide--D-alanyl-D-alanine ligase (EC 6.3.2.10). Genes: murF (FB466_2432, A0A543HT37)
  D-alanyl-D-alanine + UDP-N-acetyl-alpha-D-muramoyl-L-alanyl-gamma-D-glutamyl-meso-2,6-diaminopimelate + ATP = UDP-N-acetyl-alpha-D-muramoyl-L-alanyl-gamma-D-glutamyl-meso-2,6-diaminopimeloyl-D-alanyl-D-alanine + ADP + phosphate + H(+) [RHEA:28374]
Member: phospho-N-acetylmuramoyl-pentapeptide-transferase (EC 2.7.8.13). Genes: mraY (FB466_2431, A0A543HSZ7)
  UDP-N-acetyl-alpha-D-muramoyl-L-alanyl-gamma-D-glutamyl-meso-2,6-diaminopimeloyl-D-alanyl-D-alanine + di-trans,octa-cis-undecaprenyl phosphate = di-trans,octa-cis-undecaprenyl diphospho-N-acetyl-alpha-D-muramoyl-L-alanyl-D-glutamyl-meso-2,6-diaminopimeloyl-D-alanyl-D-alanine + UMP [RHEA:28386]
Member: undecaprenyldiphospho-muramoylpentapeptide beta-N-acetylglucosaminyltransferase (EC 2.4.1.227). Genes: murG (FB466_2428, A0A543HT72)
  di-trans,octa-cis-undecaprenyl diphospho-N-acetyl-alpha-D-muramoyl-L-alanyl-D-glutamyl-meso-2,6-diaminopimeloyl-D-alanyl-D-alanine + UDP-N-acetyl-alpha-D-glucosamine = di-trans,octa-cis-undecaprenyl diphospho-[N-acetyl-alpha-D-glucosaminyl-(1->4)]-N-acetyl-alpha-D-muramoyl-L-alanyl-D-glutamyl-meso-2,6-diaminopimeloyl-D-alanyl-D-alanine + UDP + H(+) [RHEA:31227]
Other members. Genes: murE (FB466_2205, A0A543HSF5)
